Organism: Davidia involucrata
Source: MapMan bin assignment (PLAZA 5.0)

Genes assigned to this bin (2):
- Dinv15990
- Dinv24157

MapMan bin: RNA biosynthesis > RNA polymerase II-dependent transcription > transcription co-activation > SAGA complex > SPT recruitment module > component HAF/TAF1
Identifier: 15.3.4.3.3.4
Parent bin: RNA biosynthesis > RNA polymerase II-dependent transcription > transcription co-activation > SAGA complex > SPT recruitment module
